Organism: Zea mays M162W
Source: MaizeGDB_E2P2_M162W E2P2 pathway table (computationally predicted pathway/genome database)

Reactions in order:
1. delphinidin-3-O-β-D-glucoside + UDP-D-glucose => delphinidin-3,5-diglucoside + UDP (EC 2.4.1.-)
   enzyme: enzyme, encoded by Zm00033ab208780, Zm00033ab408000, Zm00033ab408020
2. delphinidin-3,5-diglucoside + (E)-caffeoyl-CoA => delphinidin 3-O-glucosyl-5-O-caffeoylglucoside + coenzyme A (EC 2.3.1.153)
   enzyme: anthocyanin 5-(6'''-hydroxycinnamoyltransferase), encoded by Zm00033ab204520
3. delphinidin 3-O-glucosyl-5-O-caffeoylglucoside + UDP-D-glucose => delphinidin 3-O-glucosyl-5-O-caffeoylglucoside-3'-O-glucoside + UDP (EC 2.4.1.-)
   no enzyme is linked to this step in the database
4. delphinidin-3,5-diglucoside + UDP-D-glucose => delphinidin 3,5,3'-triglucoside + UDP (EC 2.4.1.238)
   no enzyme is linked to this step in the database
   follows step 1
5. delphinidin 3,5,3'-triglucoside + (E)-caffeoyl-CoA => delphinidin 3-O-glucosyl-5-O-caffeoylglucoside-3'-O-glucoside + coenzyme A (EC 2.3.1.-)
   no enzyme is linked to this step in the database
6. delphinidin 3-O-glucosyl-5-O-caffeoylglucoside-3'-O-glucoside + (E)-caffeoyl-CoA => gentiodelphin + coenzyme A (EC 2.3.1.-)
   no enzyme is linked to this step in the database
   follows step 3

Genes (4): Zm00033ab208780, Zm00033ab408000, Zm00033ab408020, Zm00033ab204520

This is the pathway gentiodelphin biosynthesis

Identifier: PWY-5307
Pathway class: Anthocyanin Biosynthesis
Linked pathways: delphinidin-3-O-β-D-glucoside -> anthocyanin biosynthesis (delphinidin 3-O-glucoside)
Expected taxonomic range: Magnoliophyta
Evidence in the reference record: computational

Summary (from the reference record of this pathway):
General background: Gentiodelphin, i.e. delphinidin 3-O-glucosyl-5-O-caffeoylglucoside-3'-O-caffeoylglucoside found in the genus Gentiana is a unusual stable anthocyanin conferring deep blue flower colors to this species. The stability of this compound has been proposed as an effect of the intramolecular stacking of acyl residues attached to the opposite sides of the A and B-ring sandwiching the corresponding anthocyanidin. The anthocyanidins are self-assembled into chiral supramolecular complexes that have been proposed to contribute to biological functions such as UV protection and specific color variations to attract insects for pollination [PMID 16385618]. Research on mono-deacyl derivatives of gentiodelphin, i.e. albireodelphin (acetylated in the A-ring 5-O-glucoside) and mono-deacylgentiodelphin (acytelated in the B-ring 3'-O-glucoside) revealed that the positioning of the caffeoyl residues is vital to stability and coloration of the anthocyanidin. The caffeoyl residue attached to the 3'-O-glucoside of the B-ring contributed more stability through intramolecular stacking and more color development to gentiodelphin than the caffeoyl residue on the A-ring [PMID 10846752]. About the pathway: The first committed step in the gentiodelphin biosynthesis is the 5-O-glucosylation of delphinidin 3-O-glucoside. The enzyme has been characterized from Perilla frutescens [PMID 10066805] but the activity of the anthocyanin 5-O-glucosyltransferase (5-GT) has also been reported (unpublished results) in crude extracts of Gentiana triflora [PMID 9363752]. The next steps that further decorate delphinidin 3,5-glucoside with caffeic acid and glucose are proposed to constitute a metabolic grid in the biosynthetic route towards gentiodelphin. Both possible routes, i.e. 3'-O-glucosylation followed by the aromatic 5-O-acylation or vice versa are displayed and thought to be present in Gentiana [PMID 9881162] [PMID 12857844]. The glucosyltransferases involved in the biosynthesis of gentiodelphin are highly position specific and follow a defined order which is the 3-O-glucosylation followed by the 5-O-glucosylation and the subsequent 3'-O-glucosylation of the delphinidin backbone [PMID 12857844]. Although the function of the anthocyanin 3'-O-glucosyltransferase characterized in Clitoria ternatea (compare ternatin C5 biosynthesis) is very similar to the 3'GT involved in the biosynthesis of gentiodelphin (this pathway) there are differences, i.e. substrate preference between those enzymes with regard to the occurrence of acyl groups in the anthocyanidin molecule. The aromatic acylation with two caffeoyl residues also exhibits strict substrate specificity. The 5-aromatic acyltransferase [PMID 9363752] [PMID 9881162] can only acylate the 5-O-glucoside but not the 3, 7 or 3' positions of anthocyanins. This enzyme has been located to the cytosol of the outer epidermal cells of petals [PMID 9881162] which coincides with the location of the 3'-O-glucosyltransferase whose activity has been only found in petals but not in sepals of Gentiana triflora [PMID 12857844]. The aromatic 3'-acyltransferase shaping the final structure of gentiodelphin has not yet been identified and remains to be characterized.
